A KEGG organism pathway
Organism: Alcaligenes ammonioxydans (Prokaryotes > Bacteria > Betaproteobacteria > Alcaligenes)
Projected from a reference pathway through KEGG orthologs, so not all of it need apply to this organism.

Reactions
(3S,6R)-6-Isopropenyl-3-methyl-2-oxo-oxepanone => (5R)-6-Hydroxy-5-isopropenyl-2-methylhexanoate. (3S,6R)-6-Isopropenyl-3-methyl-2-oxo-oxepanone + H2O <=> (5R)-6-Hydroxy-5-isopropenyl-2-methylhexanoate (R06391, EC 3.1.1.83). Catalysed by epsilon-lactone hydrolase: FE795_11550.
(4R,7R)-4-Isopropenyl-7-methyl-2-oxo-oxepanone => (3R)-6-Hydroxy-3-isopropenyl-heptanoate. (4R,7R)-4-Isopropenyl-7-methyl-2-oxo-oxepanone + H2O <=> (3R)-6-Hydroxy-3-isopropenyl-heptanoate (R06390, EC 3.1.1.83). Catalysed by epsilon-lactone hydrolase: FE795_11550.
Perillyl aldehyde => Perillic acid. Perillyl aldehyde + H2O + NAD+ <=> Perillic acid + NADH + H+ (R06366, EC 1.2.1.3). Catalysed by aldehyde dehydrogenase (NAD+): FE795_03425.
(3S,6S)-6-Isopropenyl-3-methyl-2-oxo-oxepanone => (5S)-6-Hydroxy-5-isopropenyl-2-methylhexanoate. (3S,6S)-6-Isopropenyl-3-methyl-2-oxo-oxepanone + H2O <=> (5S)-6-Hydroxy-5-isopropenyl-2-methylhexanoate (R06393, EC 3.1.1.83). Catalysed by epsilon-lactone hydrolase: FE795_11550.
(4S,7R)-4-Isopropenyl-7-methyl-2-oxo-oxepanone => (3S)-6-Hydroxy-3-isopropenyl-heptanoate. (4S,7R)-4-Isopropenyl-7-methyl-2-oxo-oxepanone + H2O <=> (3S)-6-Hydroxy-3-isopropenyl-heptanoate (R06392, EC 3.1.1.83). Catalysed by epsilon-lactone hydrolase: FE795_11550.

This pathway is Limonene and pinene degradation - Alcaligenes ammonioxydans.
KEGG pathway aamm00903
Class: Metabolism > Metabolism of terpenoids and polyketides
